# mTOR signaling pathway - Fopius arisanus
KEGG pathway fas04150
Organism: Fopius arisanus (Eukaryotes > Animals > Insects > Hymenoptera)
Genes are placed on KEGG's reference pathway by orthology. The organism may not use every step.
Class: Environmental Information Processing > Signal transduction

## Interactions and regulation (reference wiring, genes placed by orthology)
gb/mnd binds CD98hc.

## Genes
gb (105266841): Y+L amino acid transporter 2 [K13780]
mnd (105273405): large neutral amino acids transporter small subunit 1 [K13780]
CD98hc (105270638): neutral and basic amino acid transport protein rBAT isoform X1 [K06519]
105263531: V-type proton ATPase catalytic subunit
105267468: V-type proton ATPase catalytic subunit
Vha55 (105263787): V-type proton ATPase subunit [K02147]
Vha44 (105267821): V-type proton ATPase subunit [K02148]
